L-methionine biosynthesis via de novo pathway in Aurantiacibacter rhizosphaerae

Class: Amino-acid biosynthesis. Proteins placed by automatic annotation (unreviewed entries).

Sub-pathway: L-homocysteine from O-succinyl-L-homoserine
Step 1 of 1. Genes: metZ (GRF63_11035, A0A844XFU6)
  O-succinyl-L-homoserine + hydrogen sulfide = L-homocysteine + succinate [RHEA:27826]

Sub-pathway: L-homoserine from L-aspartate
Step 1 of 3: aspartate kinase (EC 2.7.2.4). Genes: GRF63_02020 (A0A844X8G6)
  L-aspartate + ATP = 4-phospho-L-aspartate + ADP [RHEA:23776]
Step 2 of 3: aspartate-semialdehyde dehydrogenase (EC 1.2.1.11). Genes: asd (GRF63_10140, A0A844XFH4)
  L-aspartate 4-semialdehyde + phosphate + NADP(+) = 4-phospho-L-aspartate + NADPH + H(+) [RHEA:24284]

Sub-pathway: O-acetyl-L-homoserine from L-homoserine
Step 1 of 1: homoserine O-acetyltransferase (EC 2.3.1.31). Genes: metXA (GRF63_13235, A0A844XGD2)
  L-homoserine + acetyl-CoA = O-acetyl-L-homoserine + CoA [RHEA:13701]

Not placed at a step:
Other members. Genes: GRF63_12520 (A0A844XFX6)
